Organism: Castanea mollissima
Source: PlantRegMap (part 14 of 24)

Genes with the motif in their promoter, continued:
g75157, g49537, maker-scaffold07057-snap-gene-0.12, g8952, maker-scaffold05001-augustus-gene-0.10, g47678, g18656, maker-scaffold06223-augustus-gene-0.3, snap_masked-scaffold37855-abinit-gene-0.1, g9332, g14398, augustus_masked-scaffold00359-abinit-gene-0.0, g19998, maker-scaffold00791-snap-gene-0.37, g58608, maker-scaffold06970-augustus-gene-0.6, maker-scaffold02397-snap-gene-0.29, maker-scaffold05372-augustus-gene-0.5, g7653, maker-scaffold00029-snap-gene-1.38, g9050, augustus_masked-scaffold02344-abinit-gene-0.5, g38534, maker-scaffold15261-snap-gene-0.11, g57299,
g30994, g19351, g72065, g27379, g14769, g47918, g39856, g39749, maker-scaffold01517-augustus-gene-0.25, augustus_masked-scaffold22872-abinit-gene-0.0, g805, g53765, g21146, g19375, g823, g66063, g17217, g22526, augustus_masked-scaffold04063-abinit-gene-0.8, g37365, g11470, g66247, maker-scaffold09102-snap-gene-0.13, augustus_masked-scaffold03121-abinit-gene-0.0, g40595,
snap_masked-scaffold01524-abinit-gene-0.22, g43988, augustus_masked-scaffold06989-abinit-gene-0.1, g57973, augustus_masked-scaffold01287-abinit-gene-0.0, g825, maker-scaffold00082-augustus-gene-0.35, g80047, augustus_masked-scaffold01026-abinit-gene-0.5, maker-scaffold01645-snap-gene-0.39, g44993, g58375, maker-scaffold34511-snap-gene-0.3, maker-scaffold02018-augustus-gene-0.13, g31953, snap_masked-scaffold05793-abinit-gene-0.11, g6808, maker-scaffold10417-snap-gene-0.8, augustus_masked-scaffold10159-abinit-gene-0.1, g17784, maker-scaffold00552-snap-gene-0.34, maker-scaffold03952-augustus-gene-0.13, g53516, g18218, maker-scaffold02559-augustus-gene-0.24,
snap_masked-scaffold02673-abinit-gene-0.13, g25153, maker-scaffold10931-augustus-gene-0.6, g53444, maker-scaffold01024-snap-gene-0.36, g58917, g59925, snap_masked-scaffold02422-abinit-gene-0.18, maker-scaffold00027-augustus-gene-0.29, maker-scaffold08591-augustus-gene-0.10, g20207, g12294, g7652, maker-scaffold15410-snap-gene-0.5, maker-scaffold01359-snap-gene-0.41, g42951, g41434, g55525, augustus_masked-scaffold00022-abinit-gene-1.5, g59528, g46065, maker-scaffold20801-snap-gene-0.1, maker-scaffold00933-snap-gene-0.42, g38509, g47556,
g69557, maker-scaffold01695-snap-gene-0.26, augustus_masked-scaffold00351-abinit-gene-0.5, augustus_masked-scaffold02543-abinit-gene-0.0, g51687, g17005, g65986, maker-scaffold12160-augustus-gene-0.5, g49510, g14904, g44752, g52649, g21695, g33186, snap_masked-scaffold15788-abinit-gene-0.1, g4564, g21767, g6902, g19858, maker-scaffold00827-snap-gene-0.45, maker-scaffold00268-augustus-gene-0.38, g61208, g54718, g25661, maker-scaffold03746-augustus-gene-0.13,
g77886, g19430, augustus_masked-scaffold10578-abinit-gene-0.0, g43060, g15380, g57787, g28929, maker-scaffold09138-snap-gene-0.6, maker-scaffold07118-snap-gene-0.18, maker-scaffold02395-augustus-gene-0.34, g66208, g6093, maker-scaffold02044-snap-gene-0.35, g12901, g23889, augustus_masked-scaffold13194-abinit-gene-0.0, g34227, g19112, g62474, maker-scaffold14907-augustus-gene-0.3, g68905, maker-scaffold12425-snap-gene-0.11, maker-scaffold00658-augustus-gene-0.44, maker-scaffold15871-augustus-gene-0.7, g39057,
g26102, g11772, g7035, g48471, g22659, g36418, g54539, g71154, g31843, augustus_masked-scaffold05729-abinit-gene-0.2, g45001, g28533, g23593, g39951, g70301, g3959, augustus_masked-scaffold01093-abinit-gene-0.9, maker-scaffold07216-augustus-gene-0.9, g54080, g63172, g8572, g6508, augustus_masked-scaffold01302-abinit-gene-0.9, g78522, g64883,
maker-scaffold12465-snap-gene-0.6, augustus_masked-scaffold03551-abinit-gene-0.3, g19763, g56186, g25814, maker-scaffold04017-augustus-gene-0.20, maker-scaffold00333-snap-gene-0.31, g38935, g5209, snap_masked-scaffold26547-abinit-gene-0.0, augustus_masked-scaffold16759-abinit-gene-0.1, g42640, g60312, g65959, g80106, maker-scaffold00491-augustus-gene-1.12, g11682, g15110, g69549, g18399, augustus_masked-scaffold28528-abinit-gene-0.0, maker-scaffold03540-augustus-gene-0.15, g39461, augustus_masked-scaffold28644-abinit-gene-0.0, g4326,
maker-scaffold02222-augustus-gene-0.15, g53206, g19595, g14506, maker-scaffold09053-augustus-gene-0.9, g9887, maker-scaffold02931-augustus-gene-0.19, g8566, g31140, snap_masked-scaffold18818-abinit-gene-0.3, augustus_masked-scaffold04937-abinit-gene-0.1, maker-scaffold08928-snap-gene-0.7, g74782, maker-scaffold00370-augustus-gene-0.37, g54905, g42815, g23163, maker-scaffold15866-snap-gene-0.10, g23174, g29618, g60723, g10444, g12597, g36591, maker-scaffold03009-augustus-gene-0.11,
g42442, maker-scaffold04452-augustus-gene-0.9, g62127, maker-scaffold03661-augustus-gene-0.24, g51756, augustus_masked-scaffold01474-abinit-gene-0.3, g54397, g8390, snap_masked-scaffold00636-abinit-gene-0.20, maker-scaffold06381-augustus-gene-0.14, g38734, maker-scaffold27670-snap-gene-0.4, maker-scaffold00630-snap-gene-0.34, augustus_masked-scaffold02268-abinit-gene-0.1, g12397, g33784, g4704, maker-scaffold00127-augustus-gene-0.30, g30359, snap_masked-scaffold21128-abinit-gene-0.1, g45908, g41442, g10396, snap_masked-scaffold02737-abinit-gene-0.14, g50703,
g26967, maker-scaffold03453-snap-gene-0.15, maker-scaffold00644-snap-gene-0.57, g18907, g6943, g47221, g29734, maker-scaffold00094-augustus-gene-1.36, maker-scaffold01467-augustus-gene-0.52, maker-scaffold09066-snap-gene-0.12, maker-scaffold00256-augustus-gene-1.16, augustus_masked-scaffold18883-abinit-gene-0.0, g41210, g24329, g51333, g48063, snap_masked-scaffold08038-abinit-gene-0.8, maker-scaffold00130-augustus-gene-0.27, maker-scaffold14985-snap-gene-0.4, g65625, augustus_masked-scaffold05029-abinit-gene-0.2, g69639, g22417, g23916, g32209,
g74651, g40596, g9628, g53977, g14321, g42557, g28262, g11699, g25591, g41044, g17683, g3486, augustus_masked-scaffold11163-abinit-gene-0.0, g31142, augustus_masked-scaffold15027-abinit-gene-0.0, g2660, maker-scaffold02087-augustus-gene-0.12, maker-scaffold29043-snap-gene-0.3, g7143, g8689, g3907, maker-scaffold02481-augustus-gene-0.19, snap_masked-scaffold01377-abinit-gene-0.16, maker-scaffold04156-snap-gene-0.20, g56363,
g11024, g57243, g27803, g47485, g74919, g67081, maker-scaffold00134-augustus-gene-0.40, g59888, g40766, g59357, g20216, g25288, g11290, snap_masked-scaffold19671-abinit-gene-0.1, g13643, maker-scaffold04107-augustus-gene-0.9, augustus_masked-scaffold08759-abinit-gene-0.2, g54395, snap_masked-scaffold02701-abinit-gene-0.21, g2114, g60183, g20147, g51727, g29162, maker-scaffold00550-snap-gene-0.38,
g24575, snap_masked-scaffold08132-abinit-gene-0.9, g44530, g1309, g72727, g3635, g51415, g7733, g45398, g34023, g20271, g36278, g9661, g3087, g62005, g29606, augustus_masked-scaffold00425-abinit-gene-1.7, g51285, snap_masked-scaffold00853-abinit-gene-0.17, g65434, snap_masked-scaffold02649-abinit-gene-0.8, g35693, g22458, augustus_masked-scaffold22500-abinit-gene-0.0, g17735,
g48271, g26317, g56989, snap_masked-scaffold00318-abinit-gene-0.23, g64282, g70868, g69369, g18718, g75502, maker-scaffold14263-augustus-gene-0.2, g13589, g56839, g51072, maker-scaffold03231-augustus-gene-0.22, g17739, g31421, maker-scaffold03160-augustus-gene-0.22, g36817, g5854, maker-scaffold27102-snap-gene-0.4, g28719, snap_masked-scaffold07677-abinit-gene-0.5, g41081, maker-scaffold01677-augustus-gene-0.28, g12494,
g40013, g37994, maker-scaffold00023-augustus-gene-2.10, g49272, g34360, augustus_masked-scaffold02734-abinit-gene-0.2, g11435, g54198, g37579, g682, maker-scaffold06683-snap-gene-0.18, augustus_masked-scaffold04990-abinit-gene-0.2, g30081, maker-scaffold09796-augustus-gene-0.6, g46588, maker-scaffold16728-snap-gene-0.3, maker-scaffold04962-augustus-gene-0.15, g71795, g58976, maker-scaffold00100-augustus-gene-0.33, g29873, maker-scaffold05421-augustus-gene-0.12, g53368, g13162, g5160,
g5936, g56895, g17824, g17570, augustus_masked-scaffold05131-abinit-gene-0.4, maker-scaffold01728-augustus-gene-0.27, g28172, g5204, g36413, g40943, g63316, g58661, g61958, g53471, maker-scaffold01828-snap-gene-0.25, g31199, g12557, g13039, g64348, g41724, g20767, g36308, g38645, g73361, g11993,
g35340, g59566, g25819, g25616, maker-scaffold07451-augustus-gene-0.8, maker-scaffold06395-snap-gene-0.12, g43313, maker-scaffold01487-augustus-gene-0.23, g51973, maker-scaffold26188-snap-gene-0.3, g26460, g56332, g64752, g30733, g25643, g26162, g45123, g64053, g77792, g2338, g30766, g56947, g23669, g53318, maker-scaffold15093-snap-gene-0.6,
g34465, g13255, g45476, augustus_masked-scaffold04145-abinit-gene-0.1, g37333, g12492, g73696, g60239, maker-scaffold00011-snap-gene-0.31, g47330, g31212, g6102, augustus_masked-scaffold13875-abinit-gene-0.1, maker-scaffold10561-augustus-gene-0.11, augustus_masked-scaffold30608-abinit-gene-0.0, g5546, augustus_masked-scaffold04294-abinit-gene-0.4, g23242, g56578, maker-scaffold03406-snap-gene-0.32, g71816, g51637, g25416, g334, g37106,
augustus_masked-scaffold02375-abinit-gene-0.9, g30184, g20653, g43303, g63667, maker-scaffold10801-snap-gene-0.8, maker-scaffold04294-augustus-gene-0.16, snap_masked-scaffold01011-abinit-gene-0.32, g28066, augustus_masked-scaffold02923-abinit-gene-0.10, snap_masked-scaffold08706-abinit-gene-0.1, g69759, maker-scaffold03360-snap-gene-0.15, g66006, maker-scaffold34918-snap-gene-0.2, maker-scaffold01285-snap-gene-0.41, g45054, maker-scaffold04920-snap-gene-0.14, g1548, g13513, g3810, g17331, g12010, maker-scaffold07872-augustus-gene-0.12, augustus_masked-scaffold00422-abinit-gene-0.13,
g29668, maker-scaffold06679-augustus-gene-0.17, g40655, augustus_masked-scaffold07925-abinit-gene-0.0, maker-scaffold00832-snap-gene-0.69, g338, augustus_masked-scaffold09315-abinit-gene-0.0, g21765, g38240, maker-scaffold15186-snap-gene-0.7, g53667, g48141, g13655, augustus_masked-scaffold01179-abinit-gene-0.3, g9317, g19248, g421, maker-scaffold07311-augustus-gene-0.24, g29139, g67857, g78348, g78186, g47741, g38611, g7933,
g12234, maker-scaffold18038-augustus-gene-0.3, g76072, maker-scaffold08625-snap-gene-0.13, snap_masked-scaffold00060-abinit-gene-1.54, g17597, maker-scaffold00724-snap-gene-0.49, g20786, g61783, g10331, g68693, g24114, maker-scaffold05721-augustus-gene-0.23, maker-scaffold09147-snap-gene-0.9, g69609, g37802, g44840, g46813, g26264, g12907, g61639, g61652, maker-scaffold01047-augustus-gene-0.44, maker-scaffold04461-snap-gene-0.26, g44490,
maker-scaffold01964-snap-gene-0.28, g23150, g39712, g2155, g57497, g61905, g35159, g9875, g24660, g13266, g1935, g34598, maker-scaffold04747-snap-gene-0.17, g57688, g54523, g38945, g31419, g5461, maker-scaffold01459-snap-gene-0.19, g47326, snap_masked-scaffold08704-abinit-gene-0.2, g44911, g32000, g1084, maker-scaffold11262-augustus-gene-0.10,
g57396, g10851, g16249, g71944, g68241, g28101, maker-scaffold00501-snap-gene-1.8, g36018, g69664, augustus_masked-scaffold00366-abinit-gene-0.0, g72097, g2759, g31077, g65149, g32155, g22630, g31832, maker-scaffold02054-snap-gene-0.31, g61735, maker-scaffold21520-augustus-gene-0.0, g35025, g36659, maker-scaffold00036-augustus-gene-1.33, g35402, maker-scaffold00159-augustus-gene-1.21,
g76183, maker-scaffold00092-snap-gene-1.43, augustus_masked-scaffold09530-abinit-gene-0.2, g50074, g3883, g68828, augustus_masked-scaffold00278-abinit-gene-0.10, g21265, g55124, maker-scaffold06803-snap-gene-0.14, g49850, augustus_masked-scaffold07174-abinit-gene-0.3, maker-scaffold00537-augustus-gene-0.29, g73616, g56490, g17924, maker-scaffold08870-snap-gene-0.11, g51036, maker-scaffold05665-snap-gene-0.7, g20004, maker-scaffold07959-augustus-gene-0.14, g1403, maker-scaffold28923-augustus-gene-0.5, g76075, g67090,
g9956, maker-scaffold02002-snap-gene-0.41, g28154, g5454, snap_masked-scaffold14307-abinit-gene-0.3, g39258, g47495, g14691, maker-scaffold03425-snap-gene-0.21, maker-scaffold01071-augustus-gene-0.31, g21551, g45711, snap_masked-scaffold09430-abinit-gene-0.11, g29313, g29408, g6531, g52818, g14705, g57908, g66574, g21172, g4591, g37315, g70803, maker-scaffold03214-snap-gene-0.21,
g13713, augustus_masked-scaffold13683-abinit-gene-0.1, g63350, g49867, g51437, maker-scaffold04568-augustus-gene-0.13, g55977, maker-scaffold06256-augustus-gene-0.11, g70384, g50764, g69617, maker-scaffold02489-augustus-gene-0.25, maker-scaffold04829-augustus-gene-0.13, g1259, maker-scaffold16405-augustus-gene-0.8, augustus_masked-scaffold16058-abinit-gene-0.0, g11924, snap_masked-scaffold02167-abinit-gene-0.10, g70726, maker-scaffold02742-snap-gene-0.20, g47803, maker-scaffold00166-augustus-gene-0.22, augustus_masked-scaffold00191-abinit-gene-1.0, g70293, g8131,
g42667, maker-scaffold01172-snap-gene-0.42, maker-scaffold00315-augustus-gene-1.26, maker-scaffold06421-snap-gene-0.11, maker-scaffold04049-augustus-gene-0.18, g13121, g18059, g2263, g8490, maker-scaffold00887-snap-gene-0.42, g54262, g78271, g69239, augustus_masked-scaffold12994-abinit-gene-0.1, g28947, g16593, g43618, maker-scaffold00490-snap-gene-0.41, g27274, g42324, g39260, g63381, g5710, g22517, g55410,
g38124, augustus_masked-scaffold08757-abinit-gene-0.0, maker-scaffold00267-snap-gene-1.12, g7133, g21259, g77873, maker-scaffold02908-snap-gene-0.31, maker-scaffold09503-snap-gene-0.10, maker-scaffold00305-augustus-gene-1.15, maker-scaffold01990-augustus-gene-0.20, g18264, g52100, g4904, maker-scaffold00288-augustus-gene-0.24, g29505, g51110, g54946, g24568, maker-scaffold00335-augustus-gene-0.50, maker-scaffold11032-augustus-gene-0.3, g72992, g7814, g4865, maker-scaffold00144-augustus-gene-0.24, g65387,
augustus_masked-scaffold03038-abinit-gene-0.1, maker-scaffold01351-snap-gene-0.32, g52495, g4302, g68704, augustus_masked-scaffold05812-abinit-gene-0.0, g16398, augustus_masked-scaffold00237-abinit-gene-0.0, g59612, maker-scaffold14158-augustus-gene-0.2, g12427, g70051, g63007, maker-scaffold00737-augustus-gene-0.36, g68099, g2241, g7985, g52660, augustus_masked-scaffold13677-abinit-gene-0.0, g28058, g23612, maker-scaffold00413-snap-gene-0.44, g33242, g23734, g45641,
maker-scaffold00417-augustus-gene-0.26, g21699, maker-scaffold23214-snap-gene-0.3, g34283, g32440, g56381, g35209, g34304, g10263, g8268, maker-scaffold13689-snap-gene-0.7, maker-scaffold00738-augustus-gene-0.31, maker-scaffold06549-snap-gene-0.3, g42961, g43933, g44990, maker-scaffold18561-snap-gene-0.8, g47792, g57108, g46622, maker-scaffold23421-augustus-gene-0.3, g40578, g69466, g49839, g31163,
g14908, g54272, g32479, maker-scaffold07435-augustus-gene-0.9, maker-scaffold11363-augustus-gene-0.10, g66563, g15077, augustus_masked-scaffold14761-abinit-gene-0.1, maker-scaffold10105-augustus-gene-0.7, g27469, g59857, augustus_masked-scaffold01129-abinit-gene-0.6, augustus_masked-scaffold00387-abinit-gene-1.0, g16243, g14384, maker-scaffold05637-augustus-gene-0.20, maker-scaffold02244-snap-gene-0.24, g29346, augustus_masked-scaffold00092-abinit-gene-1.2, g5044, maker-scaffold00688-snap-gene-0.38, g35982, g44552, g3066, g69290,
g9891, augustus_masked-scaffold06606-abinit-gene-0.4, maker-scaffold14663-snap-gene-0.7, maker-scaffold00289-augustus-gene-0.31, maker-scaffold11695-augustus-gene-0.4, g17408, maker-scaffold02544-snap-gene-0.24, maker-scaffold00511-augustus-gene-0.37, g22229, maker-scaffold00324-snap-gene-1.19, g43743, maker-scaffold06056-snap-gene-0.21, g5311, g40887, g20521, g49605, g35448, maker-scaffold11610-snap-gene-0.7, g12826, maker-scaffold03298-augustus-gene-0.20, g8593, g20680, g48076, g15944, maker-scaffold05216-augustus-gene-0.13,
g30822, g13759, maker-scaffold04478-snap-gene-0.20, g39621, g41703, g62948, g3482, g34723, g749, maker-scaffold05270-snap-gene-0.16, g23942, g68427, g46262, maker-scaffold00759-snap-gene-0.60, maker-scaffold02881-augustus-gene-0.26, g9408, g9566, g76427, maker-scaffold01938-augustus-gene-0.22, g37867, maker-scaffold04032-augustus-gene-0.16, g63047, g52632, g441, g59299,
maker-scaffold01115-snap-gene-0.41, maker-scaffold07283-augustus-gene-0.14, maker-scaffold06263-augustus-gene-0.6, maker-scaffold03497-augustus-gene-0.24, snap_masked-scaffold02582-abinit-gene-0.20, g34770, g58885, g26917, g7199, g993, g942, g39007, g61023, maker-scaffold05879-augustus-gene-0.7, maker-scaffold19425-snap-gene-0.4, g40496, augustus_masked-scaffold16016-abinit-gene-0.0, g18295, g24518, maker-scaffold08073-augustus-gene-0.12, g7760, g44333, g72850, g13982, g43189,
g54849, g29046, g20508, maker-scaffold08239-augustus-gene-0.13, g40705, g20461, maker-scaffold07970-snap-gene-0.7, augustus_masked-scaffold19362-abinit-gene-0.0, g53629, g36116, g9095, maker-scaffold14138-augustus-gene-0.8, maker-scaffold02621-augustus-gene-0.19, g48469, g39966, g19511, g51698, g37576, g8485, g1175, augustus_masked-scaffold17956-abinit-gene-0.0, g4070, g25778, maker-scaffold03673-snap-gene-0.35, maker-scaffold02979-augustus-gene-0.29,
g15313, g62621, g3636, maker-scaffold00870-snap-gene-0.33, g30759, maker-scaffold02704-augustus-gene-0.26, g55799, maker-scaffold09299-snap-gene-0.12, g14363, g45614, g15824, g11295, g77731, g71460, maker-scaffold12182-snap-gene-0.7, maker-scaffold04980-augustus-gene-0.6, g76599, g52171, maker-scaffold03482-augustus-gene-0.13, g78116, maker-scaffold03017-snap-gene-0.18, g34239, g11342, maker-scaffold04885-snap-gene-0.17, g27670,
g1560, g44018, g14100, g54838, snap_masked-scaffold01270-abinit-gene-0.12, g11992, g53254, maker-scaffold04724-snap-gene-0.22, g49232, g52156, g6208, g25142, g17531, g31771, g36556, g61472, g37049, g19955, g18906, maker-scaffold01404-snap-gene-0.44, maker-scaffold04049-snap-gene-0.25, augustus_masked-scaffold03193-abinit-gene-0.4, g16855, g49968, g70299,
g49229, g45562, maker-scaffold00661-augustus-gene-0.34, g2238, g32802, g40108, g2193, g65158, maker-scaffold08656-augustus-gene-0.8, g4309, augustus_masked-scaffold04080-abinit-gene-0.5, g28027, g17516, g5929, maker-scaffold09312-augustus-gene-0.11, augustus_masked-scaffold06494-abinit-gene-0.1, augustus_masked-scaffold01052-abinit-gene-0.0, g3850, g17384, g68737, g45319, maker-scaffold03967-snap-gene-0.20, g70689, g25447, g9125,
g1927, g17343, g65039, augustus_masked-scaffold03524-abinit-gene-0.8, maker-scaffold06268-snap-gene-0.12, augustus_masked-scaffold05080-abinit-gene-0.0, snap_masked-scaffold07412-abinit-gene-0.8, maker-scaffold20756-snap-gene-0.9, g17890, augustus_masked-scaffold01381-abinit-gene-0.10, augustus_masked-scaffold05700-abinit-gene-0.2, maker-scaffold06704-augustus-gene-0.12, maker-scaffold06012-snap-gene-0.15, g11783, g28837, g29032, g9162, augustus_masked-scaffold03402-abinit-gene-0.6, g3288, maker-scaffold00993-augustus-gene-0.56, maker-scaffold00173-snap-gene-0.45, maker-scaffold05921-augustus-gene-0.11, g52532, g42771, g2226,
augustus_masked-scaffold03010-abinit-gene-0.0, augustus_masked-scaffold07365-abinit-gene-0.0, g68018, g53780, g15319, g58066, g57094, g46465, g77400, g44488, snap_masked-scaffold20678-abinit-gene-0.2, maker-scaffold00054-augustus-gene-1.42, g1039, g2750, g30831, g24917, augustus_masked-scaffold13587-abinit-gene-0.1, maker-scaffold01536-augustus-gene-0.25, augustus_masked-scaffold00082-abinit-gene-1.1, g15368, g40643, augustus_masked-scaffold00580-abinit-gene-0.7, g18113, g4794, maker-scaffold01541-snap-gene-0.50,
maker-scaffold04024-augustus-gene-0.13, g48105, g35714, maker-scaffold00038-snap-gene-1.33, g33497, g40550, g68913, maker-scaffold00556-snap-gene-0.34, augustus_masked-scaffold17623-abinit-gene-0.1, g53134, maker-scaffold01862-augustus-gene-0.29, augustus_masked-scaffold00300-abinit-gene-0.9, g33731, g18065, g39052, g41371, maker-scaffold02184-snap-gene-0.27, g1161, g35752, g7169, g36192, g41356, g47532, g36897, g3736,
maker-scaffold01011-snap-gene-0.46, augustus_masked-scaffold05753-abinit-gene-0.0, g47960, g28674, g29713, maker-scaffold02490-augustus-gene-0.41, maker-scaffold02651-augustus-gene-0.23, g43526, g29412, maker-scaffold12669-snap-gene-0.8, g13728, g51435, g56015, g23165, g51234, g22691, g2414, g15641, g79088, g64667, g66051, g39464, maker-scaffold06371-snap-gene-0.15, g9258, g40017,
g40806, g11022, maker-scaffold00746-snap-gene-0.48, g28732, maker-scaffold02523-snap-gene-0.12, g36680, g9919, maker-scaffold18516-snap-gene-0.5, g14520, maker-scaffold05279-snap-gene-0.22, g38887, g10891, augustus_masked-scaffold09890-abinit-gene-0.0, maker-scaffold12744-snap-gene-0.7, g34543, maker-scaffold01211-augustus-gene-0.28, g41515, g31183, augustus_masked-scaffold07069-abinit-gene-0.1, g20410, augustus_masked-scaffold03401-abinit-gene-0.8, snap_masked-scaffold03776-abinit-gene-0.13, maker-scaffold03683-snap-gene-0.28, g33711, g63916,
g21955, g22412, maker-scaffold30646-snap-gene-0.3, maker-scaffold02375-snap-gene-0.29, g47258, maker-scaffold02266-snap-gene-0.28, g35770, maker-scaffold18603-augustus-gene-0.5, g34645, maker-scaffold02706-snap-gene-0.13, g1453, g13305, g565, g75563, maker-scaffold00906-snap-gene-0.45, maker-scaffold00362-snap-gene-1.12, maker-scaffold31798-augustus-gene-0.1, g17989, g51878, maker-scaffold00156-augustus-gene-1.44, maker-scaffold02001-augustus-gene-0.17, g10081, g50094, g29205, g36351,
maker-scaffold01577-snap-gene-0.45, snap_masked-scaffold05020-abinit-gene-0.6, maker-scaffold06216-augustus-gene-0.10, g64868, g41673, g72375, maker-scaffold00040-augustus-gene-1.31, g34992, augustus_masked-scaffold28559-abinit-gene-0.0, g28971, maker-scaffold01034-snap-gene-0.35, maker-scaffold00926-augustus-gene-0.26, g10963, g6337, g1604, maker-scaffold02003-snap-gene-0.27, g35890, maker-scaffold00167-augustus-gene-0.41, g23424, augustus_masked-scaffold10982-abinit-gene-0.0, g12599, g4331, g51417, g63662, g70921,
g25617, maker-scaffold02338-augustus-gene-0.25, g3307, g13663, maker-scaffold17371-snap-gene-0.5, augustus_masked-scaffold15344-abinit-gene-0.3, g55626, g23622, g36405, g25461, augustus_masked-scaffold09533-abinit-gene-0.3, g67098, g35822, snap_masked-scaffold40443-abinit-gene-0.0, snap_masked-scaffold13585-abinit-gene-0.7, g12532, augustus_masked-scaffold01123-abinit-gene-0.10, maker-scaffold02915-augustus-gene-0.27, g43184, g13549, maker-scaffold06391-snap-gene-0.15, maker-scaffold04142-snap-gene-0.17, g79372, maker-scaffold07295-augustus-gene-0.10, g29532,
g2159, g17985, maker-scaffold00324-augustus-gene-1.16, g46019, maker-scaffold01018-snap-gene-0.44, g59963, maker-scaffold06608-snap-gene-0.16, g49611, g16256, g7275, g46261, g54694, g42949, g38963, maker-scaffold09400-augustus-gene-0.7, g10383, maker-scaffold09648-snap-gene-0.10, g16635, g56116, g16270, maker-scaffold03097-augustus-gene-0.27, g48201, maker-scaffold00234-snap-gene-0.32, g71509, g19443,
g51704, g70758, g28120, augustus_masked-scaffold13800-abinit-gene-0.0, g47109, augustus_masked-scaffold02014-abinit-gene-0.5, maker-scaffold00336-snap-gene-1.23, g24275, g22005, maker-scaffold16869-augustus-gene-0.6, g12627, g40099, g49095, g42802, g18582, maker-scaffold00080-augustus-gene-1.33, augustus_masked-scaffold23220-abinit-gene-0.0, g67873, maker-scaffold00894-snap-gene-0.38, g24030, g44326, g41682, g18519, maker-scaffold07146-snap-gene-0.14, g4066,
maker-scaffold12642-snap-gene-0.6, augustus_masked-scaffold21296-abinit-gene-0.0, g47199, augustus_masked-scaffold12198-abinit-gene-0.0, g12161, g59121, g42344, g2984, maker-scaffold01124-snap-gene-0.30, g7574, maker-scaffold20280-snap-gene-0.4, g8047, augustus_masked-scaffold01014-abinit-gene-0.9, augustus_masked-scaffold08534-abinit-gene-0.1, maker-scaffold04237-snap-gene-0.17, g63964, g14967, augustus_masked-scaffold18476-abinit-gene-0.1, g9028, augustus_masked-scaffold00008-abinit-gene-2.2, g36701, maker-scaffold09947-snap-gene-0.6, g43285, g35279, maker-scaffold03162-snap-gene-0.26,
g33351, snap_masked-scaffold01357-abinit-gene-0.20, snap_masked-scaffold00460-abinit-gene-0.33, g58913, g58541, maker-scaffold00933-augustus-gene-0.37, maker-scaffold15933-augustus-gene-0.9, g35354, g22873, augustus_masked-scaffold15282-abinit-gene-0.2, g70041, g15394, g57867, g3913, augustus_masked-scaffold10619-abinit-gene-0.1, g8797, g7925, g32170, maker-scaffold11753-augustus-gene-0.9, g40711, g29110, g47948, g80022, augustus_masked-scaffold02362-abinit-gene-0.3, maker-scaffold13618-snap-gene-0.4,
g5347, g14293, g21380, maker-scaffold02137-augustus-gene-0.19, maker-scaffold05161-augustus-gene-0.16, augustus_masked-scaffold12323-abinit-gene-0.0, g30157, snap_masked-scaffold01056-abinit-gene-0.13, augustus_masked-scaffold00362-abinit-gene-0.0, g39301, g75944, snap_masked-scaffold10615-abinit-gene-0.4, g45579, g30417, g65855, maker-scaffold00201-snap-gene-0.49, maker-scaffold03560-augustus-gene-0.7, g49792, g34106, maker-scaffold03731-augustus-gene-0.13, augustus_masked-scaffold01467-abinit-gene-0.17, g46985, g68852, g55820, snap_masked-scaffold09683-abinit-gene-0.10,
g21468, g64750, maker-scaffold00561-snap-gene-0.57, g75635, g1231, g11703, maker-scaffold13173-augustus-gene-0.7, g59404, g31397, g71066, maker-scaffold01606-augustus-gene-0.25, g19935, g62413, g11238, g7033, g44197, g40587, g19822, maker-scaffold02305-snap-gene-0.40, g74239, g8326, g29338, maker-scaffold08510-snap-gene-0.17, g68998, g67302,
maker-scaffold00712-snap-gene-0.43, g15162, snap_masked-scaffold00064-abinit-gene-1.25, g25520, g47661, maker-scaffold10206-snap-gene-0.7, maker-scaffold17359-snap-gene-0.7, g9373, g11307, maker-scaffold07658-snap-gene-0.18, g58122, g23324, maker-scaffold03453-snap-gene-0.16, g65596, maker-scaffold00038-augustus-gene-1.29, maker-scaffold05841-augustus-gene-0.16, g34632, g34349, g74287, augustus_masked-scaffold09740-abinit-gene-0.0, g30579, maker-scaffold04971-augustus-gene-0.17, snap_masked-scaffold05320-abinit-gene-0.10, g70450, g37130,
maker-scaffold31384-snap-gene-0.2, g50666, g67578, g16100, snap_masked-scaffold20130-abinit-gene-0.3, augustus_masked-scaffold00375-abinit-gene-0.8, maker-scaffold02474-augustus-gene-0.29, g681, snap_masked-scaffold00338-abinit-gene-1.10, g59273, maker-scaffold27268-snap-gene-0.3, g18925, g68358, g4171, g22083, maker-scaffold06215-augustus-gene-0.13, g18357, g23198, maker-scaffold00606-augustus-gene-0.47, g12199, augustus_masked-scaffold07564-abinit-gene-0.0, augustus_masked-scaffold00406-abinit-gene-0.10, augustus_masked-scaffold08260-abinit-gene-0.5, maker-scaffold07702-snap-gene-0.16, g73633

Regulon: maker-scaffold00227-augustus-gene-0.34 targets
